Polyketide sugar unit biosynthesis - Corynebacterium sphenisci
KEGG pathway csph00523
Organism: Corynebacterium sphenisci (Prokaryotes > Bacteria > Actinomycetota > Corynebacterium)
The steps and any description are KEGG's general ones. This genome's genes are matched to them by orthology.
Class: Metabolism > Metabolism of terpenoids and polyketides

## dTDP-L-Rha biosynthesis, Glc-1P => dTDP-L-Rha (module M00793, complete in this genome)
1) D-Glucose 1-phosphate => dTDP-glucose. dTTP + D-Glucose 1-phosphate <=> Diphosphate + dTDP-glucose (R02328, EC 2.7.7.24). Catalysed by glucose-1-phosphate thymidylyltransferase: CSPHI_01240.
2) dTDP-glucose => dTDP-4-oxo-6-deoxy-D-glucose. dTDP-glucose <=> dTDP-4-oxo-6-deoxy-D-glucose + H2O (R06513, EC 4.2.1.46). Catalysed by dTDP-glucose 4,6-dehydratase: CSPHI_01230.
3) dTDP-4-oxo-6-deoxy-D-glucose <=> dTDP-4-dehydro-beta-L-rhamnose (R06514, EC 5.1.3.13). Catalysed by dTDP-4-dehydrorhamnose 3,5-epimerase: CSPHI_01235.
4) dTDP-4-dehydro-beta-L-rhamnose => dTDP-L-rhamnose. dTDP-L-rhamnose + NADP+ <=> dTDP-4-dehydro-beta-L-rhamnose + NADPH + H+ (R02777, EC 1.1.1.133). Catalysed by dTDP-4-dehydrorhamnose reductase: CSPHI_02595.

## Modules complete in this genome
  dTDP-L-Rha biosynthesis, Glc-1P => dTDP-L-Rha (M00793)
